Pathway: Phosphonate and phosphinate metabolism - Advenella kashmirensis
KEGG pathway aka00440
Organism: Advenella kashmirensis (Prokaryotes > Bacteria > Betaproteobacteria > Advenella)
The steps and any description are KEGG's general ones. This genome's genes are matched to them by orthology.
Class: Metabolism > Metabolism of other amino acids

Reactions
  Methylphosphonate => alpha-D-Ribose 1-methylphosphonate 5-triphosphate. ATP + Methylphosphonate <=> alpha-D-Ribose 1-methylphosphonate 5-triphosphate + Adenine (R10185, EC 2.7.8.37). Catalysed by alpha-D-ribose 1-methylphosphonate 5-triphosphate synthase subunit PhnL: TKWG_03975; alpha-D-ribose 1-methylphosphonate 5-triphosphate synthase subunit PhnI: TKWG_03955; alpha-D-ribose 1-methylphosphonate 5-triphosphate synthase subunit PhnH: phnH (TKWG_03950); alpha-D-ribose 1-methylphosphonate 5-triphosphate synthase subunit PhnG: TKWG_03945.
  alpha-D-Ribose 1-methylphosphonate 5-triphosphate => alpha-D-Ribose 1-methylphosphonate 5-phosphate. alpha-D-Ribose 1-methylphosphonate 5-triphosphate + H2O <=> alpha-D-Ribose 1-methylphosphonate 5-phosphate + Diphosphate (R10186, EC 3.6.1.63). Catalysed by alpha-D-ribose 1-methylphosphonate 5-triphosphate diphosphatase: TKWG_03980.
  alpha-D-Ribose 1-methylphosphonate 5-phosphate => Methane + alpha-D-Ribose 1,2-cyclic phosphate 5-phosphate. alpha-D-Ribose 1-methylphosphonate 5-phosphate + S-Adenosyl-L-methionine + Reduced acceptor <=> alpha-D-Ribose 1,2-cyclic phosphate 5-phosphate + Methane + L-Methionine + 5'-Deoxyadenosine + Acceptor (R10204, EC 4.7.1.1). Catalysed by alpha-D-ribose 1-methylphosphonate 5-phosphate C-P lyase: TKWG_03960.
  alpha-D-Ribose 1,2-cyclic phosphate 5-phosphate => D-Ribose 1,5-bisphosphate. alpha-D-Ribose 1,2-cyclic phosphate 5-phosphate + H2O <=> D-Ribose 1,5-bisphosphate (R10205, EC 3.1.4.55). Catalysed by phosphoribosyl 1,2-cyclic phosphate phosphodiesterase: phnP (TKWG_03995).
